Path2Models BMID000000142265: Purine metabolism
Organism: Clostridium cf. saccharolyticum K10
61 reactions and 50 genes.
The model assigns no subsystems; reactions are grouped by the KEGG pathway of their KEGG reaction, so a group may be only a fragment of its pathway. Arrows are two-way because the pipeline did not curate directions.

reaction | equation | compartment | EC | gene rule | PMID
ATP:pyruvate 2-O-phosphotransferase | pyruvate + ATP <=> H(+) + ADP + phosphoenolpyruvate | intracellular | 2.7.1.40 | CLS_04310 | -
GTP:pyruvate 2-O-phosphotransferase | H(+) + pyruvate + GTP <=> H(+) + GDP(2-) + phosphoenolpyruvate | intracellular | 2.7.1.40 | CLS_04310 | -
IMP:L-aspartate ligase (GDP-forming) | H(+) + IMP(2-) + L-aspartate(1-) + GTP <=> 2 H(+) + GDP(2-) + N(6)-(1,2-dicarboxylatoethyl)-AMP(4-) + phosphate | intracellular | 6.3.4.4 | CLS_20790 | -
N6-(1,2-dicarboxyethyl)AMP AMP-lyase (fumarate-forming) | AMP + fumarate(2-) <=> N(6)-(1,2-dicarboxylatoethyl)-AMP(4-) | intracellular | 4.3.2.2 | CLS_20760 | -
ATP:GMP phosphotransferase | H(+) + GMP(3-) + ATP <=> GDP(2-) + ADP | intracellular | 2.7.4.8 | CLS_26860 | -
polyribonucleotide:phosphate guanylyltransferase | A 3'-phosphopolynucleotide + phosphate <=> GDP(2-) + A 3'-phosphopolynucleotide | intracellular | 2.7.7.8 | CLS_37830 | -
polyribonucleotide:phosphate adenylyltransferase | A 3'-phosphopolynucleotide + phosphate <=> A 3'-phosphopolynucleotide + ADP | intracellular | 2.7.7.8 | CLS_37830 | -
ATP:polynucleotide adenylyltransferase | ATP + A 3'-phosphopolynucleotide <=> diphosphate(3-) + A 3'-phosphopolynucleotide | intracellular | 2.7.7.19, 2.7.7.48, 2.7.7.6 | CLS_26850 or CLS_36090 or CLS_36100 | -
GTP:RNA guanylyltransferase (DNA-directed) | A 3'-phosphopolynucleotide + GTP <=> diphosphate(3-) + A 3'-phosphopolynucleotide | intracellular | 2.7.7.48, 2.7.7.6 | CLS_26850 or CLS_36090 or CLS_36100 | -
5-phosphoribosylamine:diphosphate phospho-alpha-D-ribosyltransferase (glutamate-amidating) | H2O + L-glutamine zwitterion + 5-phosphoribosyl diphosphate <=> diphosphate(3-) + 5-phosphonato-D-ribosylaminium(1-) + L-glutamate | intracellular | 2.4.2.14 | CLS_04010 | -
5'-Phosphoribosylformylglycinamide:L-glutamine amido-ligase (ADP-forming) | H2O + ATP + L-glutamine zwitterion + N(2)-formyl-N(1)-(5-phospho-D-ribosyl)glycinamide(2-) <=> H(+) + 2-(Formamido)-N1-(5-prime-phosphoribosyl)acetamidine + ADP + L-glutamate + phosphate | intracellular | 6.3.5.3 | CLS_22950 | -
2-(Formamido)-N1-(5-phosphoribosyl)acetamidine cyclo-ligase (ADP-forming) | H(+) + ATP + 2-(Formamido)-N1-(5-prime-phosphoribosyl)acetamidine <=> H(+) + 5-amino-1-(5-phosphonato-D-ribosyl)imidazol-3-ium + ADP + phosphate | intracellular | 6.3.3.1 | CLS_19460 | -
Deoxyadenosine 5'-triphosphate:DNA deoxynucleotidyltransferase (DNA-directed) | diphosphate(3-) + DNA <=> dATP + DNA | intracellular | 2.7.7.7 | CLS_01070 or CLS_02290 or CLS_05930 or CLS_15830 or CLS_24410 or CLS_27840 or CLS_29040 or CLS_34100 | -
2'-Deoxyadenosine 5'-triphosphate:oxydized-thioredoxin 2'-oxidoreductase | thioredoxin + ATP <=> thioredoxin disulfide + H2O + dATP | intracellular | 1.17.4.2 | CLS_30650 | -
dATP:pyruvate 2-O-phosphotransferase | pyruvate + dATP <=> H(+) + dADP + phosphoenolpyruvate | intracellular | 2.7.1.40 | CLS_04310 | -
ATP:dAMP phosphotransferase | dADP + ADP <=> ATP + dAMP | intracellular | 2.7.4.11, 2.7.4.3 | CLS_35060 | -
ATP:dADP phosphotransferase | ATP + dADP <=> dATP + ADP | intracellular | 2.7.4.6 | CLS_04310 | -
dGTP:pyruvate 2-O-phosphotransferase | pyruvate + dGTP(3-) <=> H(+) + dGDP + phosphoenolpyruvate | intracellular | 2.7.1.40 | CLS_04310 | -
ATP:dGMP phosphotransferase | dGDP + ADP <=> ATP + dGMP(2-) | intracellular | 2.7.4.12, 2.7.4.8 | CLS_26860 | -
2'-Deoxyguanosine 5'-triphosphate diphosphohydrolase | H2O + dGTP(3-) <=> H(+) + diphosphate(3-) + dGMP(2-) | intracellular | 3.5.4.25, 3.6.1.-, 3.6.1.19, 3.6.1.23, 3.6.1.55, 3.6.1.56 | CLS_03150 | -
AMP:diphosphate phospho-D-ribosyltransferase | adenine + 5-phosphoribosyl diphosphate <=> diphosphate(3-) + AMP | intracellular | 2.4.2.7, 2.4.2.8 | CLS_17020 | -
Deoxyguanosine 5'-triphosphate:DNA deoxynucleotidyltransferase (DNA-directed) | diphosphate(3-) + DNA <=> dGTP(3-) + DNA | intracellular | 2.7.7.7 | CLS_01070 or CLS_02290 or CLS_05930 or CLS_15830 or CLS_24410 or CLS_27840 or CLS_29040 or CLS_34100 | -
2'-Deoxyguanosine 5'-triphosphate:oxydized-thioredoxin 2'-oxidoreductase | thioredoxin + GTP <=> thioredoxin disulfide + H2O + dGTP(3-) | intracellular | 1.17.4.2 | CLS_30650 | -
dGTP triphosphohydrolase | H2O + dGTP(3-) <=> H(+) + triphosphate(4-) + 2'-deoxyguanosine | intracellular | 3.1.5.1 | CLS_28460 | -
Deoxyguanosine:orthophosphate ribosyltransferase | guanine + 2-deoxy-alpha-D-ribose 1-phosphate(2-) <=> 2'-deoxyguanosine + phosphate | intracellular | 2.4.2.1, 2.4.2.4 | CLS_28020 | -
ATP:dGDP phosphotransferase | H(+) + ATP + dGDP <=> dGTP(3-) + ADP | intracellular | 2.7.4.6 | CLS_04310 | -
Inosine 5'-triphosphate pyrophosphohydrolase | H2O + ITP(3-) <=> H(+) + diphosphate(3-) + IMP(2-) | intracellular | 3.6.1.-, 3.6.1.19, 3.6.1.8 | CLS_03150 | -
IMP:NAD+ oxidoreductase | H(+) + NADH(2-) + 5'-xanthylate(2-) <=> IMP(2-) + H2O + NAD(+) | intracellular | 1.1.1.205 | CLS_17210 | -
IMP 1,2-hydrolase (decyclizing) | IMP(2-) + H2O <=> 5-formamido-1-(5-phospho-D-ribosyl)imidazole-4-carboxamide(2-) | intracellular | 2.1.2.3, 3.5.4.10 | CLS_27880 | -
10-Formyltetrahydrofolate:5'-phosphoribosyl-5-amino-4-imidazolecarboxamide formyltransferase | 10-formyltetrahydrofolate(2-) + 5-amino-1-(5-phospho-D-ribosyl)imidazole-4-carboxamide(2-) <=> 5-formamido-1-(5-phospho-D-ribosyl)imidazole-4-carboxamide(2-) + (6S)-5,6,7,8-tetrahydrofolate | intracellular | 2.1.2.3 | CLS_27880 or CLS_19470 or CLS_36930 | -
5-formaminoimidazole-4-carboxamide-1-beta-D-ribofuranosyl 5'-monophosphate synthetase | ATP + 5-amino-1-(5-phospho-D-ribosyl)imidazole-4-carboxamide(2-) + formate <=> 5-formamido-1-(5-phospho-D-ribosyl)imidazole-4-carboxamide(2-) + ADP + phosphate | intracellular | 6.3.4.- | CLS_27880 | -
10-Formyltetrahydrofolate:5'-phosphoribosylglycinamide formyltransferase | H(+) + N(2)-formyl-N(1)-(5-phospho-D-ribosyl)glycinamide(2-) + (6S)-5,6,7,8-tetrahydrofolate <=> 10-formyltetrahydrofolate(2-) + N(1)-(5-phospho-D-ribosyl)glycinamide(1-) | intracellular | 2.1.2.2 | CLS_19470 or CLS_27880 or CLS_36930 | -
5-Phospho-D-ribosylamine:glycine ligase (ADP-forming) | H(+) + N(1)-(5-phospho-D-ribosyl)glycinamide(1-) + ADP + phosphate <=> glycine + ATP + 5-phosphonato-D-ribosylaminium(1-) | intracellular | 6.3.4.13 | CLS_19480 | -
5-Formiminotetrahydrofolate:glycine N-formiminotransferase | glycine + 5-formimidoyltetrahydrofolate(2-) <=> N-formimidoylglycine zwitterion + (6S)-5,6,7,8-tetrahydrofolate | intracellular | 2.1.2.4 | CLS_36910 | -
GTP diphosphohydrolase (diphosphate-forming) | H2O + GTP <=> H(+) + diphosphate(3-) + GMP(3-) | intracellular | 3.5.4.25, 3.6.1.19, 3.6.1.55, 3.6.1.8, 3.6.1.9 | CLS_03150 | -
GMP:diphosphate 5-phospho-alpha-D-ribosyltransferase | guanine + 5-phosphoribosyl diphosphate <=> diphosphate(3-) + GMP(3-) | intracellular | 2.4.2.22, 2.4.2.7, 2.4.2.8 | CLS_13090 or CLS_17020 | -
XTP pyrophosphohydrolase | H(+) + diphosphate(3-) + 5'-xanthylate(2-) <=> XTP(3-) + H2O | intracellular | 3.6.1.-, 3.6.1.19 | CLS_03150 | -
XMP:pyrophosphate phosphoribosyltransferase | 9H-xanthine + 5-phosphoribosyl diphosphate <=> diphosphate(3-) + 5'-xanthylate(2-) | intracellular | 2.4.2.22, 2.4.2.8 | CLS_13090 | -
2'-Deoxyinosine-5'-triphosphate pyrophosphohydrolase | dITP + H2O <=> H(+) + diphosphate(3-) + dIMP | intracellular | 3.6.1.-, 3.6.1.19 | CLS_03150 | -
1-(5'-Phosphoribosyl)-5-amino-4-imidazolecarboxamide:pyrophosphate phosphoribosyltransferase | 5-phosphoribosyl diphosphate + 5-amino-4-imidazolecarboxyamide <=> diphosphate(3-) + 5-amino-1-(5-phospho-D-ribosyl)imidazole-4-carboxamide(2-) | intracellular | 2.4.2.7 | CLS_17020 | -
1-(5'-Phosphoribosyl)-5-amino-4-(N-succinocarboxamide)-imidazole AMP-lyase | (2S)-2-[5-amino-1-(5-O-phosphonato-beta-D-ribosyl)imidazole-4-carboxamido]succinate <=> 5-amino-1-(5-phospho-D-ribosyl)imidazole-4-carboxamide(2-) + fumarate(2-) | intracellular | 4.3.2.2 | CLS_20760 | -
ATP:GDP phosphotransferase | H(+) + GTP + ADP <=> ATP + GDP(2-) | intracellular | 2.7.4.6, 2.7.4.8 | CLS_04310 | -
ATP:D-ribose-5-phosphate diphosphotransferase | H(+) + AMP + 5-phosphoribosyl diphosphate <=> ATP + D-ribose 5-phosphate | intracellular | 2.7.6.1 | CLS_00750 | -
D-Ribose 1,5-phosphomutase | alpha-D-ribose 1-phosphate(2-) <=> D-ribose 5-phosphate | intracellular | 5.4.2.2, 5.4.2.7 | CLS_31370 or CLS_36150 | -
1-(5-Phosphoribosyl)-5-amino-4-carboxyimidazole:L-aspartate ligase (ADP-forming) | H(+) + (2S)-2-[5-amino-1-(5-O-phosphonato-beta-D-ribosyl)imidazole-4-carboxamido]succinate + ADP + phosphate <=> ATP + L-aspartate(1-) + 5-amino-1-(5-phosphonato-D-ribosyl)imidazole-4-carboxylate | intracellular | 6.3.2.6 | CLS_13870 | -
5-carboxyamino-1-(5-phospho-D-ribosyl)imidazole carboxymutase | 5-amino-1-(5-phosphonato-D-ribosyl)imidazole-4-carboxylate <=> 5-carboxylatoamino-1-(5-O-phosphonato-D-ribosyl)imidazole(3-) | intracellular | 5.4.99.18 | CLS_19450 | -
ATP:AMP phosphotransferase | AMP + ATP <=> 2 ADP | intracellular | 2.7.4.3 | CLS_35060 | -
Adenosine aminohydrolase | H(+) + H2O + adenosine <=> NH4(+) + inosine | intracellular | 3.5.4.4 | CLS_19790 | -
inosine:phosphate alpha-D-ribosyltransferase | hypoxanthine + alpha-D-ribose 1-phosphate(2-) <=> inosine + phosphate | intracellular | 2.4.2.1, 2.4.2.15, 2.4.2.44 | CLS_28020 | -
Deoxyadenosine aminohydrolase | H(+) + H2O + 2'-deoxyadenosine <=> NH4(+) + 2'-deoxyinosine | intracellular | 3.5.4.17, 3.5.4.4 | CLS_19790 | -
Deoxyinosine:orthophosphate ribosyltransferase | hypoxanthine + 2-deoxy-alpha-D-ribose 1-phosphate(2-) <=> phosphate + 2'-deoxyinosine | intracellular | 2.4.2.1, 2.4.2.4 | CLS_28020 | -
Adenine aminohydrolase | H(+) + adenine + H2O <=> NH4(+) + hypoxanthine | intracellular | 3.5.4.2 | CLS_27960 | -
Adenosine:phosphate alpha-D-ribosyltransferase | adenosine + phosphate <=> adenine + alpha-D-ribose 1-phosphate(2-) | intracellular | 2.4.2.1, 2.4.2.28 | CLS_28020 | -
Deoxyadenosine:orthophosphate ribosyltransferase | adenine + 2-deoxy-alpha-D-ribose 1-phosphate(2-) <=> 2'-deoxyadenosine + phosphate | intracellular | 2.4.2.1, 2.4.2.4 | CLS_28020 | -
Adenosine ribohydrolase | H2O + adenosine <=> adenine + beta-D-ribose | intracellular | 3.2.2.1, 3.2.2.7, 3.2.2.8 | CLS_28020 | -
Xanthosine:orthophosphate ribosyltransferase | 9H-xanthine + alpha-D-ribose 1-phosphate(2-) <=> xanthosine + phosphate | intracellular | 2.4.2.-, 2.4.2.1 | CLS_28020 | -
guanosine:phosphate alpha-D-ribosyltransferase | guanine + alpha-D-ribose 1-phosphate(2-) <=> guanosine + phosphate | intracellular | 2.4.2.1, 2.4.2.15 | CLS_28020 | -
guanosine 3'-diphosphate 5'-triphosphate 5'-phosphohydrolase | 2 H(+) + guanosine 3',5'-bis(diphosphate) + phosphate <=> H(+) + guanosine 3'-diphosphate 5'-triphosphate + H2O | intracellular | 3.6.1.11, 3.6.1.40 | CLS_08240 | -
ATP:GTP 3'-diphosphotransferase | H(+) + AMP + guanosine 3'-diphosphate 5'-triphosphate <=> ATP + GTP | intracellular | 2.7.6.5 | CLS_17040 | -
ATP phosphohydrolase | H2O + ATP <=> H(+) + ADP + phosphate | intracellular | 3.6.3.6 | CLS_10160 or CLS_10170 or CLS_10180 or CLS_10190 or CLS_10200 or CLS_10210 or CLS_10220 or CLS_10230 or CLS_10240 | -
ATP:ADP phosphatransferase | ATP + ADP <=> ATP + ADP | intracellular | 2.4.2.12, 2.7.4.6, 3.6.4.10 | CLS_04310 | -

Genes: CLS_04310, CLS_00750, CLS_31370, CLS_36150, CLS_04010, CLS_19480, CLS_19470, CLS_27880, CLS_36930, CLS_19460, CLS_20760, CLS_13870, CLS_37830, CLS_26850, CLS_36090, CLS_36100, CLS_30650, CLS_01070, CLS_02290, CLS_05930, CLS_15830, CLS_24410, CLS_27840, CLS_29040, CLS_34100, CLS_35060, CLS_20790, CLS_17020, CLS_19790, CLS_28020, CLS_27960, CLS_17210, CLS_26860, CLS_08240, CLS_17040, CLS_22950, CLS_03150, CLS_13090, CLS_28460, CLS_19450, CLS_10160, CLS_10170, CLS_10180, CLS_10190, CLS_10200, CLS_10210, CLS_10220, CLS_10230, CLS_10240, CLS_36910